Lipoprotein biosynthesis (signal peptide cleavage) in Borreliella valaisiana VS116

Class: Protein modification. Proteins placed by automatic annotation (unreviewed entries).

Other members. Genes: lspA (BVAVS116_0477, D6RXV6)
